Glycolysis in Mesobacillus persicus

Class: Carbohydrate degradation. Proteins placed by automatic annotation (unreviewed entries).

Sub-pathway: D-glyceraldehyde 3-phosphate and glycerone phosphate from D-glucose
Step 2 of 4: glucose-6-phosphate isomerase (EC 5.3.1.9). Genes: pgi (SAMN05192533_10451, A0A1H7ZQT2)
  alpha-D-glucose 6-phosphate = beta-D-fructose 6-phosphate [RHEA:11816]
Step 3 of 4: 6-phosphofructokinase (EC 2.7.1.11). Genes: pfkA (SAMN05192533_102379, A0A1H7XV07), pfkA (SAMN05192533_12348, A0A1H8JZB8)
  beta-D-fructose 6-phosphate + ATP = beta-D-fructose 1,6-bisphosphate + ADP + H(+) [RHEA:16109]

Sub-pathway: D-glyceraldehyde 3-phosphate from glycerone phosphate
Step 1 of 1: triose-phosphate isomerase (EC 5.3.1.1). Genes: tpiA (SAMN05192533_104166, A0A1H8A1D2)
  D-glyceraldehyde 3-phosphate = dihydroxyacetone phosphate [RHEA:18585]

Sub-pathway: pyruvate from D-glyceraldehyde 3-phosphate
Step 2 of 5: phosphoglycerate kinase (EC 2.7.2.3). Genes: pgk (SAMN05192533_104167, A0A1H7ZZ52)
  (2R)-3-phosphoglycerate + ATP = (2R)-3-phospho-glyceroyl phosphate + ADP [RHEA:14801]
Step 3 of 5: phosphoglycerate mutase (2,3-diphosphoglycerate-dependent) (EC 5.4.2.11); phosphoglycerate mutase (2,3-diphosphoglycerate-independent) (EC 5.4.2.12). Genes: gpmI (SAMN05192533_104165, A0A1H8A2B9)
  (2R)-2-phosphoglycerate = (2R)-3-phosphoglycerate [RHEA:15901]
Step 4 of 5: phosphopyruvate hydratase (EC 4.2.1.11). Genes: eno (SAMN05192533_104164, A0A1H7ZYT1)
  (2R)-2-phosphoglycerate = phosphoenolpyruvate + H2O [RHEA:10164]
Step 5 of 5: pyruvate kinase (EC 2.7.1.40). Genes: SAMN05192533_102378 (A0A1H7XV30), SAMN05192533_12153 (A0A1H8JJ37)
  pyruvate + ATP = phosphoenolpyruvate + ADP + H(+) [RHEA:18157]
